Organism: Chara braunii
Source: MapMan bin assignment (PLAZA 5.0)

Genes assigned to this bin (2):
- CBR_g16825
- CBR_g29774

MapMan bin: Cell cycle organisation > DNA replication > initiation > replicated DNA checkpoint protein (TopBP1)
Identifier: 13.2.2.4
Parent bin: Cell cycle organisation > DNA replication > initiation
